# base excision repair pathway

Organism: Canis lupus familiaris
Source: Rat Genome Database Pathway Ontology annotations
Evidence codes: ISO sequence orthology

The base excision repair pathway involves the identification and removal of a damaged base followed by its replacement with the correct nucleotide and ligation of the break in the strand.

Genes annotated directly (2):
- XRCC1 (X-ray repair cross complementing 1): ISO PMID:16221808
- OGG1 (8-oxoguanine DNA glycosylase): ISO PMID:16221808

Identifier: PW:0000129
Parent terms: is a single-strand DNA repair pathway
